Organism: Salvia bowleyana
Source: MapMan bin assignment (PLAZA 5.0)

3-hydroxyisobutyrate dehydrogenase (1):
SalBow8G1627

Methylmalonate-semialdehyde dehydrogenase (4):
SalBow3G2340, SalBow6G1337, SalBow6G4707, SalBow6G5919

MapMan bin: Amino acid metabolism > degradation > branched-chain amino acid > valine
Identifier: 4.2.7.6
Parent bin: Amino acid metabolism > degradation > branched-chain amino acid
Child terms with annotated genes: Amino acid metabolism > degradation > branched-chain amino acid > valine > 3-hydroxyisobutyrate dehydrogenase (1); Amino acid metabolism > degradation > branched-chain amino acid > valine > methylmalonate-semialdehyde dehydrogenase (4)
